UDP-N-acetyl-alpha-D-glucosamine biosynthesis in Drosophila guanche

Class: Nucleotide-sugar biosynthesis. Proteins placed by automatic annotation (unreviewed entries).

Sub-pathway: N-acetyl-alpha-D-glucosamine 1-phosphate from alpha-D-glucosamine 6-phosphate (route I)
Step 1 of 2: glucosamine-phosphate N-acetyltransferase (EC 2.3.1.4). Genes: DGUA_6G017670 (A0A3B0K4I7)
  D-glucosamine 6-phosphate + acetyl-CoA = N-acetyl-D-glucosamine 6-phosphate + CoA + H(+) [RHEA:10292]
Step 2 of 2: phosphoacetylglucosamine mutase (EC 5.4.2.3). Genes: DGUA_6G014952 (A0A3B0JSG8)
  N-acetyl-alpha-D-glucosamine 1-phosphate = N-acetyl-D-glucosamine 6-phosphate [RHEA:23804]

Sub-pathway: alpha-D-glucosamine 6-phosphate from D-fructose 6-phosphate
Step 1 of 1: glutamine--fructose-6-phosphate transaminase (isomerizing) (EC 2.6.1.16). Genes: DGUA_6G006379 (A0A3B0K0N8), DGUA_6G019813 (A0A3B0K240)
  D-fructose 6-phosphate + L-glutamine = D-glucosamine 6-phosphate + L-glutamate [RHEA:13237]
